Transferases: transferring alkyl or aryl groups, other than methyl groups (EC 2.5) in the metabolic network seed_Seed160488_1 of Pseudomonas putida (strain ATCC 47054 / DSM 6125 / CFBP 8728 / NCIMB 11950 / KT2440)

- porphobilinogen:(4-[2-carboxyethyl]-3-[carboxymethyl]pyrrol-2-yl)methyltransferase (hydrolysing) (rxn00060): 4 porphobilinogen + H2O => hydroxymethylbilane + 4 NH4(+) [cytoplasm]. Genes: peg.185. EC 2.5.1.61
- Phosphoenolpyruvate:3-phosphoshikimate 5-O-(1-carboxyvinyl)-transferase (rxn02476): 3-phosphoshikimate + phosphoenolpyruvate <=> 5-O-(1-carboxyvinyl)-3-phosphoshikimate + phosphate [cytoplasm]. Genes: peg.1756. EC 2.5.1.19
- O4-succinyl-L-homoserine:hydrogen sulfide S-(3-amino-3-carboxypropyl)transferase (rxn05957): L-homocysteine + succinate <=> hydrogen sulfide + O-succinyl-L-homoserine [cytoplasm]. Genes: peg.2503 or peg.1981. EC 2.5.1.48
- O-Succinyl-L-homoserine succinate-lyase (deaminating; 2-oxobutanoate-forming) (rxn00740): O-succinyl-L-homoserine + H2O => 2-oxobutanoate + H(+) + succinate + NH4(+) [cytoplasm]. Genes: peg.650. EC 2.5.1.48
- R05611 (rxn12008): all-trans-heptaprenyl diphosphate + isopentenyl diphosphate => diphosphate + all-trans-octaprenyl diphosphate [cytoplasm]. Genes: peg.521 or peg.678. EC 2.5.1.-
- O-Acetyl-L-homoserine succinate-lyase (adding cysteine) (rxn02302): D-cystathionine + H(+) + acetate <=> O-acetyl-L-homoserine + L-cysteine [cytoplasm]. Genes: peg.650. EC 2.5.1.48
- 2-amino-4-hydroxy-6-hydroxymethyl-7,8-dihydropteridine:4-aminobenzoate 2-amino-4-hydroxydihydropteridine-6-methenyltransferase (rxn02200): 4-aminobenzoate + 6-hydroxymethyl-7,8-dihydropterin <=> 7,8-dihydropteroate + H2O [cytoplasm]. Genes: peg.4655. EC 2.5.1.15
- geranylgeranyl-diphosphate:isopentenyl-diphosphate transtransferase (rxn05287): (2E,6E,10E)-geranylgeranyl diphosphate + isopentenyl diphosphate => diphosphate + (2E,6E,10E,14E)-geranylfarnesyl diphosphate [cytoplasm]. Genes: peg.521 or peg.678. EC 2.5.1.81
- R05612 (rxn03891): all-trans-hexaprenyl diphosphate + isopentenyl diphosphate => diphosphate + all-trans-heptaprenyl diphosphate [cytoplasm]. Genes: peg.521 or peg.678. EC 2.5.1.30
- R05613 (rxn03892): (2E,6E,10E,14E)-geranylfarnesyl diphosphate + isopentenyl diphosphate => diphosphate + all-trans-hexaprenyl diphosphate [cytoplasm]. Genes: peg.521 or peg.678. EC 2.5.1.-, 2.5.1.33
- R02508 (rxn01816): D-cystathionine + H(+) + succinate <=> L-cysteine + O-succinyl-L-homoserine [cytoplasm]. Genes: peg.650. EC 2.5.1.48
- 2-amino-4-hydroxy-6-hydroxymethyl-7,8-dihydropteridine-diphosphate:4-aminobenzoate 2-amino-4-hydroxydihydropteridine-6-methenyltransferase (rxn02201): 4-aminobenzoate + (7,8-dihydropterin-6-yl)methyl diphosphate => diphosphate + 7,8-dihydropteroate [cytoplasm]. Genes: peg.4655. EC 2.5.1.15
- O-acetyl-L-homoserine:hydrogen sulfide S-(3-amino-3-carboxypropyl)transferase (rxn00952): hydrogen sulfide + O-acetyl-L-homoserine => L-homocysteine + acetate [cytoplasm]. Genes: peg.2503 or peg.1981. EC 2.5.1.49
- O3-acetyl-L-serine:thiosulfate 2-amino-2-carboxyethyltransferase (reducing, L-cysteine-forming) (rxn05733): thiosulfate + O-acetyl-L-serine + Thioredoxin <=> acetate + sulfite + trdox + L-cysteine [cytoplasm]. Genes: peg.1104 or peg.4510. EC 2.5.1.47, 2.5.1.49
- 2-methyl-4-amino-5-hydroxymethylpyrimidine-diphosphate:4-methyl-5-(2-phosphoethyl)-thiazole 2-methyl-4-aminopyridine-5-methenyltransferase (rxn02305): 4-amino-2-methyl-5-(diphosphooxymethyl)pyrimidine + H(+) + 4-methyl-5-(2-phosphooxyethyl)-thiazole <=> diphosphate + thiamine phosphate [cytoplasm]. Genes: peg.4718. EC 2.5.1.3
- (2E,6E)-farnesyl-diphosphate:isopentenyl-diphosphate cistransferase (adding 8 isopentenyl units) (rxn04308): (2Z,6E,10E)-geranylgeranyl diphosphate + 7 isopentenyl diphosphate => 7 diphosphate + di-trans,octa-cis-undecaprenyl diphosphate [cytoplasm]. Genes: peg.1582. EC 2.5.1.31
- all-trans-octaprenyl-diphosphate:4-hydroxybenzoate 3-octaprenyltransferase (rxn03893): all-trans-octaprenyl diphosphate + 4-hydroxybenzoate => diphosphate + 4-hydroxy-3-(all-trans-octaprenyl)benzoate [cytoplasm]. Genes: peg.5249. EC 2.5.1.39
- glycerone phosphate:iminosuccinate alkyltransferase (cyclizing) (rxn02988): Iminoaspartate + dihydroxyacetone phosphate => H(+) + quinolinate + phosphate + 2 H2O [cytoplasm]. Genes: peg.1221. EC 2.5.1.72
- Heme O synthase, mitochondrial (rxn08707): diphosphate + Fe(II)-heme o <=> (2E,6E)-farnesyl diphosphate + heme b + 2 H(+) + H2O [cytoplasm]. Genes: peg.110 or peg.807. EC 2.5.1.141
- ATP:cob(I)alamin Co-beta-adenosyltransferase (rxn08194): adenosylcob(III)alamin + triphosphate <=> Cbl + ATP + H(+) [cytoplasm]. Genes: peg.1338 or peg.1659. EC 2.5.1.17
- Phosphoenolpyruvate:UDP-N-acetyl-D-glucosamine 1-carboxyvinyl-transferase (rxn00461): UDP-N-acetyl-alpha-D-glucosamine + phosphoenolpyruvate <=> UDP-N-acetyl-3-O-(1-carboxyvinyl)-alpha-D-glucosamine + phosphate [cytoplasm]. Genes: peg.955. EC 2.5.1.7
- ATP:cob(I)yrinic acid-a,c-diamide Cobeta-adenosyltransferase (rxn03535): ATP + Cob(I)yrinate diamide + H(+) <=> adenosylcob(III)yrinate a,c-diamide + triphosphate [cytoplasm]. Genes: peg.1338 or peg.1659. EC 2.5.1.17
- phosphoenolpyruvate:D-arabinose-5-phosphate C-(1-carboxyvinyl)transferase (phosphate-hydrolysing, 2-carboxy-2-oxoethyl-forming) (rxn02331): D-arabinose 5-phosphate + phosphoenolpyruvate + H2O => 3-deoxy-alpha-D-manno-2-octulosonate-8-phosphate + phosphate [cytoplasm]. Genes: peg.1792 or peg.1598. EC 2.5.1.55
- trans,trans-Farnesyl-diphosphate:isopentenyl-diphosphate farnesyltranstransferase (rxn01486): (2E,6E)-farnesyl diphosphate + isopentenyl diphosphate => diphosphate + (2E,6E,10E)-geranylgeranyl diphosphate [cytoplasm]. Genes: peg.521 or peg.678. EC 2.5.1.29
- ATP:L-methionine S-adenosyltransferase (rxn00126): ATP + L-methionine + H2O => diphosphate + S-adenosyl-L-methionine + phosphate [cytoplasm]. Genes: peg.4900. EC 2.5.1.6
- ATP:cobinamide Cobeta-adenosyltransferase (rxn05029): adenosylcob(III)inamide + triphosphate <=> ATP + Cobinamide + H(+) [cytoplasm]. Genes: peg.1338 or peg.1659. EC 2.5.1.17
- 5-amino-6-(D-ribitylamino)uracil butanedionetransferase (rxn03080): 6,7-dimethyl-8-(1-D-ribityl)lumazine + H(+) + phosphate + 2 H2O <=> 1-deoxy-L-glycero-tetrulose 4-phosphate + 4--1-D-Ribitylamino-5-aminouracil [cytoplasm]. Genes: peg.510. EC 2.5.1.78
- Geranyl-diphosphate:isopentenyl-diphosphate geranyltrans-transferase (rxn01466): (2E)-geranyl diphosphate + isopentenyl diphosphate => diphosphate + (2E,6E)-farnesyl diphosphate [cytoplasm]. Genes: peg.521 or peg.678. EC 2.5.1.10
- Farnesyl diphosphate:Isopentenyl diphosphate farnesyl cistransferase (rxn03843): (2E,6E)-farnesyl diphosphate + isopentenyl diphosphate => (2Z,6E,10E)-geranylgeranyl diphosphate + diphosphate [cytoplasm]. Genes: peg.1582. EC 2.5.1, 2.5.1.-
- 6,7-Dimethyl-8-(1-D-ribityl)lumazine:6,7-dimethyl-8-(1-D-ribityl)lumazine 2,3-butanediyltransferase (rxn00048): 2 6,7-dimethyl-8-(1-D-ribityl)lumazine + H(+) => 4--1-D-Ribitylamino-5-aminouracil + riboflavin [cytoplasm]. Genes: peg.508 or peg.2890. EC 2.5.1.9
- 1,4-dihydroxy-2-naphthoate octaprenyltransferase (rxn08333): all-trans-octaprenyl diphosphate + H(+) + 1,4-dihydroxy-2-naphthoate => diphosphate + CO2 + 2-demethylmenaquinol-8 [cytoplasm]. EC 2.5.1.74
- O3-acetyl-L-serine:hydrogen-sulfide 2-amino-2-carboxyethyltransferase (rxn00649): hydrogen sulfide + O-acetyl-L-serine => acetate + L-cysteine [cytoplasm]. Genes: peg.1104 or peg.1641 or peg.4510. EC 2.5.1.47
- Phosphoenolpyruvate:D-erythrose-4-phosphate C-(1-carboxyvinyl)transferase (phosphate hydrolysing, 2-carboxy-2-oxoethyl-forming) (rxn01332): D-erythrose 4-phosphate + phosphoenolpyruvate + H2O => 7-phospho-2-dehydro-3-deoxy-D-arabino-heptonate + phosphate [cytoplasm]. Genes: peg.1851 or peg.1755 or peg.2303 or peg.3054. EC 2.5.1.54
- GPPSYN-RXN (rxn01213): dimethylallyl diphosphate + isopentenyl diphosphate => (2E)-geranyl diphosphate + diphosphate [cytoplasm]. Genes: peg.521 or peg.678. EC 2.5.1.10, 2.5.1.1, 2.5.1.29
